Methane metabolism - Bradyrhizobium oligotrophicum
KEGG pathway aol00680
Organism: Bradyrhizobium oligotrophicum (Prokaryotes > Bacteria > Alphaproteobacteria > Bradyrhizobium)
Projected from a reference pathway through KEGG orthologs, so not all of it need apply to this organism.
Class: Metabolism > Energy metabolism

Methane is metabolized principally by methanotrophs and methanogens in the global carbon cycle. Methanotrophs consume methane as the only source of carbon, while methanogens produce methane as a metabolic byproduct. Methylotrophs, which are microorganisms that can obtain energy for growth by oxidizing one-carbon compounds, such as methanol and methane, are situated between methanotrophs and methanogens. Methanogens can obtain energy for growth by converting a limited number of substrates to methane under anaerobic conditions. Three types of methanogenic pathways are known: CO2 to methane, methanol to methane, and acetate to methane. Methanogens use 2-mercaptoethanesulfonate (CoM; coenzyme M) as the terminal methyl carrier in methanogenesis and have four enzymes for CoM biosynthesis. Coenzyme B-Coenzyme M heterodisulfide reductase (Hdr), requiring for the final reaction steps of methanogenic pathway, is divided into two types: cytoplasmic HdrABC in most methanogens and membrane-bound HdrED in Methanosarcina species. In methanotrophs and methyltrophs methane is oxidized to form formaldehyde, which is at the diverging point for further oxidation to CO2 for energy source and assimilation for biosynthesis. There are three pathways that convert formaldehyde to C2 or C3 compounds: serine pathway, ribulose monophosphate pathway, and xylulose monophosphate pathway. The first two pathways are found in prokaryotes and the third is found in yeast. As a special case of methylotrophs, various amines can be used as carbon sources in trimethylamine metabolism.

[Serine biosynthesis, glycerate-3P => serine (module M00020, complete in this genome)]
1) 3-Phospho-D-glycerate => 3-Phosphonooxypyruvate. 3-Phospho-D-glycerate + NAD+ <=> 3-Phosphonooxypyruvate + NADH + H+ (R01513, EC 1.1.1.95). Catalysed by D-3-phosphoglycerate dehydrogenase / 2-oxoglutarate reductase: S58_27680, S58_28800, S58_38560, S58_39110, S58_50770, S58_57870, S58_61260.
2) 3-Phosphonooxypyruvate => O-Phospho-L-serine. O-Phospho-L-serine + 2-Oxoglutarate <=> 3-Phosphonooxypyruvate + L-Glutamate (R04173, EC 2.6.1.52). Catalysed by phosphoserine aminotransferase: S58_61270.
3) O-Phospho-L-serine => L-Serine. O-Phospho-L-serine + H2O <=> L-Serine + Orthophosphate (R00582, EC 3.1.3.3). Catalysed by phosphoserine phosphatase: S58_20370.

[Formaldehyde assimilation, serine pathway (module M00346, partly present)]
1) Glycine => L-Serine. 5,10-Methylenetetrahydrofolate + Glycine + H2O <=> Tetrahydrofolate + L-Serine (R00945, EC 2.1.2.1). Catalysed by glycine hydroxymethyltransferase: S58_33170.
2) L-Serine => Hydroxypyruvate. L-Serine + Glyoxylate <=> Hydroxypyruvate + Glycine (R00588, EC 2.6.1.45). Catalysed by alanine-glyoxylate transaminase / serine-glyoxylate transaminase / serine-pyruvate transaminase: S58_05090, S58_24200, S58_24210.
3) Hydroxypyruvate => D-Glycerate. Reaction R01388. No gene is listed for this step.
4) D-Glycerate => 2-Phospho-D-glycerate. D-Glycerate + ATP <=> 2-Phospho-D-glycerate + ADP (R08572, EC 2.7.1.165). Catalysed by glycerate 2-kinase: S58_66570.
5) 2-Phospho-D-glycerate <=> Phosphoenolpyruvate. 2-Phospho-D-glycerate <=> Phosphoenolpyruvate + H2O (R00658, EC 4.2.1.11). Catalysed by enolase 1/2/3: S58_35420.
6) Phosphoenolpyruvate => Oxaloacetate. Orthophosphate + Oxaloacetate <=> H2O + Phosphoenolpyruvate + CO2 (R00345, EC 4.1.1.31). Catalysed by phosphoenolpyruvate carboxylase: S58_50320.
7) Oxaloacetate => (S)-Malate. (S)-Malate + NAD+ <=> Oxaloacetate + NADH + H+ (R00342, EC 1.1.1.37). Catalysed by malate dehydrogenase: S58_04110.
8) (S)-Malate => L-Malyl-CoA. Reaction R01256. No gene is listed for this step.
9) L-Malyl-CoA => Glyoxylate. Reaction R00473. No gene is listed for this step.
10) Glyoxylate => Glycine. Reaction R00588 (S58_05090, S58_24200, S58_24210), as in step 2 of module M00346.

[Formaldehyde assimilation, xylulose monophosphate pathway (module M00344, partly present)]
1) Formaldehyde => Glycerone. Reaction R01440. No gene is listed for this step.
2) Glycerone => Glycerone phosphate. Reaction R01011. No gene is listed for this step.
3) Glycerone phosphate <=> D-Fructose 1,6-bisphosphate. D-Fructose 1,6-bisphosphate <=> Glycerone phosphate + D-Glyceraldehyde 3-phosphate (R01068, EC 4.1.2.13). Catalysed by fructose-bisphosphate aldolase, class I: S58_12260; fructose-bisphosphate aldolase, class II: S58_12270, S58_58800.
4) D-Fructose 1,6-bisphosphate => D-Fructose 6-phosphate. D-Fructose 1,6-bisphosphate + H2O <=> D-Fructose 6-phosphate + Orthophosphate (R00762, EC 3.1.3.11). Catalysed by fructose-1,6-bisphosphatase I: S58_58830; fructose-1,6-bisphosphatase II / sedoheptulose-1,7-bisphosphatase: S58_37300.

[Further reactions]
* Acetate <=> Acetyl phosphate. ATP + Acetate <=> ADP + Acetyl phosphate (R00315, EC 2.7.2.1). Catalysed by acetate kinase: S58_56850.
* Acetate <=> Acetyl-CoA. ATP + Acetate + CoA <=> AMP + Diphosphate + Acetyl-CoA (R00235, EC 6.2.1.1). Catalysed by acetyl-CoA synthetase: S58_03540, S58_13670, S58_44790.
* (2R)-3-Sulfolactate => 3-Sulfopyruvate. (2R)-3-Sulfolactate + NAD+ <=> 3-Sulfopyruvate + NADH + H+ (R07136, EC 1.1.1.37). Catalysed by malate dehydrogenase: S58_04110.
* D-Fructose 6-phosphate => D-Fructose 1,6-bisphosphate. ATP + D-Fructose 6-phosphate <=> ADP + D-Fructose 1,6-bisphosphate (R00756, EC 2.7.1.11). Catalysed by 6-phosphofructokinase 2: S58_59620.
* Methanol => Formaldehyde. Methanol + 2 Ferricytochrome cL <=> Formaldehyde + 2 Ferrocytochrome cL + 2 H+ (R01146, EC 1.1.2.10). Catalysed by lanthanide-dependent methanol dehydrogenase: S58_22240.
* L-Serine => 5,10-Methylenetetrahydromethanopterin. L-Serine + 5,6,7,8-Tetrahydromethanopterin <=> 5,10-Methylenetetrahydromethanopterin + Glycine + H2O (R09099, EC 2.1.2.1). Catalysed by glycine hydroxymethyltransferase: S58_33170.
* 2-Phospho-D-glycerate <=> 3-Phospho-D-glycerate (R01518, EC 5.4.2.11). Catalysed by 2,3-bisphosphoglycerate-dependent phosphoglycerate mutase: S58_01720.
* Formate => CO2. Formate + NAD+ <=> H+ + CO2 + NADH (R00519, EC 1.17.1.9). Catalysed by formate dehydrogenase major subunit: S58_27080; formate dehydrogenase iron-sulfur subunit: S58_27090; formate dehydrogenase subunit delta: S58_27060; formate dehydrogenase subunit gamma: S58_27100.
* Pyruvate => Phosphoenolpyruvate. ATP + Pyruvate + H2O <=> AMP + Phosphoenolpyruvate + Orthophosphate (R00199, EC 2.7.9.2). Catalysed by pyruvate, water dikinase: S58_10730, S58_10740, S58_59640.
* Formaldehyde <=> S-(Hydroxymethyl)glutathione. Glutathione + Formaldehyde <=> S-(Hydroxymethyl)glutathione (R06982, EC 4.4.1.22). Catalysed by S-(hydroxymethyl)glutathione synthase: S58_22210.
* S-(Hydroxymethyl)glutathione => S-Formylglutathione. S-(Hydroxymethyl)glutathione + NAD+ <=> S-Formylglutathione + NADH + H+ (R06983, EC 1.1.1.284). Catalysed by S-(hydroxymethyl)glutathione dehydrogenase / alcohol dehydrogenase: S58_22220, S58_25150, S58_67030.
* S-Formylglutathione => Formate. S-Formylglutathione + H2O <=> Formate + Glutathione (R00527, EC 3.1.2.12). Catalysed by S-formylglutathione hydrolase: S58_22470.

[Compounds on the reference map, across all species]
CO2; Pyruvate; Acetyl-CoA; Acetate; Oxaloacetate; Glycine; Glyoxylate; Formate; L-Serine; Formaldehyde; Phosphoenolpyruvate; L-Tyrosine; D-Fructose 6-phosphate; Tetrahydrofolate; Glycerone phosphate; D-Glyceraldehyde 3-phosphate; Methanol; 5,10-Methylenetetrahydrofolate; (S)-Malate; Hydroxypyruvate; Glycerone; 3-Phospho-D-glycerate; D-Ribulose 5-phosphate; Methylamine; Acetyl phosphate; D-Xylulose 5-phosphate; CO; D-Glycerate; 2-Oxoadipate; D-Fructose 1,6-bisphosphate; Tyramine; Dimethylamine; Trimethylamine; Sulfoacetaldehyde; 2-Phospho-D-glycerate; Methanofuran; Coenzyme F420; Formylmethanofuran; O-Phospho-L-serine; S-Formylglutathione; N-Methyl-L-glutamate; Reduced coenzyme F420; Trimethylamine N-oxide; 5,6,7,8-Tetrahydromethanopterin; 5-Formyl-5,6,7,8-tetrahydromethanopterin; Methane; 3-Phosphonooxypyruvate; Coenzyme M; 2-(Methylthio)ethanesulfonate; 5,10-Methenyltetrahydromethanopterin; L-Malyl-CoA; 5,10-Methylenetetrahydromethanopterin; 5-Methyl-5,6,7,8-tetrahydromethanopterin; Coenzyme B; 5-Amino-6-(1-D-ribitylamino)uracil; Coenzyme M 7-mercaptoheptanoylthreonine-phosphate heterodisulfide; 3-Sulfopyruvate; D-arabino-Hex-3-ulose 6-phosphate; (2R)-O-Phospho-3-sulfolactate; (2R)-3-Sulfolactate; S-(Hydroxymethyl)glutathione; (R)-(Homo)2-citrate; 2-Oxopimelate; 2-Oxosuberate; 7-Oxoheptanoic acid; 7-Mercaptoheptanoic acid; 7-Mercaptoheptanoylthreonine; (-)-threo-Iso(homo)2-citrate; (R)-(Homo)3-citrate; (-)-threo-Iso(homo)3-citrate; 5-Methyl-H4SPT; Tetrahydrosarcinapterin; Coenzyme F420-3; Coenzyme F420-1; Coenzyme F420-0; 7,8-Didemethyl-8-hydroxy-5-deazariboflavin; (2S)-Lactyl-2-diphospho-5'-guanosine; (2S)-2-Phospholactate; cis-(Homo)2-aconitate; cis-(Homo)3-aconitate; gamma-Glutamyltyramine; (5-Formylfuran-3-yl)methyl phosphate; [5-(Aminomethyl)furan-3-yl]methyl phosphate; [5-(Aminomethyl)furan-3-yl]methyl diphosphate; (4-{4-[2-(gamma-L-Glutamylamino)ethyl]phenoxymethyl}furan-2-yl)methanamine; 5-Amino-5-(4-hydroxybenzyl)-6-(D-ribitylimino)-5,6-dihydrouracil; Dehydro coenzyme F420-0; Enolpyruvoyl-2-diphospho-5'-guanosine

[Modules complete in this genome]
* Serine biosynthesis, glycerate-3P => serine (M00020)

[Related pathways]
* Glycolysis / Gluconeogenesis; Pentose phosphate pathway; Glycine, serine and threonine metabolism; Lysine biosynthesis; Glyoxylate and dicarboxylate metabolism; Other carbon fixation pathways; Riboflavin metabolism; Folate biosynthesis; Nitrogen metabolism; Sulfur metabolism
